EMBL GEMs Isobaculum melis DSM 13760: Central Metabolism
Organism: Isobaculum melis DSM 13760
3 reactions and 2 genes.
The model file names no subsystems; reactions are grouped by the subsystem or pathway that their identifiers have in BiGG, VMH, KEGG or MetaCyc, so a group may be only a fragment of its pathway.

1. Isobutyryl-CoA mutase, EC 5.4.99.13
   Butanoyl-CoA ⇌ Isobutyryl-CoA  (cytosol)

2. Inositol 2-dehydrogenase, EC 1.1.1.18
   Myo-Inositol + NAD+ → H+ + NADH + 2-Inosose  (cytosol)
   Genes: WP_092652923.1

3. Pyruvate,phosphate dikinase., EC 2.7.9.1
   ATP + Phosphate + Pyruvate → AMP + H+ + Phosphoenolpyruvate + Diphosphate  (cytosol)
   Genes: WP_092649360.1

Genes: WP_092652923.1, WP_092649360.1